S-adenosyl-L-methionine biosynthesis in Antrodiella citrinella

Class: Amino-acid biosynthesis. Proteins placed by automatic annotation (unreviewed entries).

Sub-pathway: S-adenosyl-L-methionine from L-methionine
Step 1 of 1: methionine adenosyltransferase (EC 2.5.1.6). Genes: EUX98_g5270 (A0A4S4MTU8)
  L-methionine + ATP + H2O = S-adenosyl-L-methionine + phosphate + diphosphate [RHEA:21080]

Not placed at a step:
Other members. Genes: EUX98_g7650 (A0A4S4ML00)
